EMBL GEMs Okibacterium fritillariae VKM Ac 2059, a genome-scale metabolic model of Okibacterium fritillariae VKM Ac 2059: subsystems with one or two reactions
The model file names no subsystems; reactions are grouped by the subsystem or pathway that their identifiers have in BiGG, VMH, KEGG or MetaCyc, so a group may be only a fragment of its pathway.

- H+ [periplasm] + 3 Hydroxyphenylacetic acid [periplasm] -> H+ [cytosol] + 3 Hydroxyphenylacetic acid [cytosol]. HPA permease, encoded by WP_079726483.1 or WP_079726618.1 or WP_079728167.1.
- H+ + Nicotinamide adenine dinucleotide - reduced + O2 + 3 Hydroxyphenylacetic acid -> H2O + Nicotinamide adenine dinucleotide + 3-4-Dihydroxyphenylacetate in the cytosol. HPA monooxygenase (EC 1.14.14.9), no gene assigned.
Subsystem: Aromatic Acid Breakdown

- H2O + Nicotinamide adenine dinucleotide + 2-Hydroxy-5-carboxymethylmuconate-Semialdehyde -> 2 H+ + Nicotinamide adenine dinucleotide - reduced + 5-Carboxymethyl-2-hydroxymuconate in the cytosol. 4 carboxy 2 hydroxymuconate 6 semialdehyde dehydrogenase (EC 1.2.1.60), no gene assigned.
- 2-Hydroxyhepta-2-4-dienedioate <-> 2-Oxohept-3-ene-1,7-dioate in the cytosol. 2-hydroxyhepta-2,4-diene-1,7-dioate isomerase, encoded by WP_079727295.1 or WP_079728804.1.
Subsystem: Tyrosine metabolism

- N-Acetyl-D-glucosamine 6-phosphate <-> N-Acetyl-D-glucosamine 1-phosphate in the cytosol. Phosphoacetylglucosamine mutase (EC 5.4.2.3), encoded by WP_079728069.1.
Subsystem: Aminosugars metabolism

- ATP + Coenzyme A + Propionate (n-C3:0) -> AMP + Propanoyl-CoA + Diphosphate in the cytosol. Acetyl-CoA synthase (propionate) (EC 6.2.1.17), encoded by WP_079727793.1 or WP_079728200.1.
Subsystem: Propanoate metabolism

- DAMP + DATP <-> 2 DADP in the cytosol. Adenylate kinase (d form), encoded by WP_079728454.1.
Subsystem: Nucleotides

- 5-amino-1-(5-phospho-D-ribosyl)imidazole + CO2 <-> 5-amino-1-(5-phospho-D-ribosyl)imidazole-4-carboxylate + H+ in the cytosol. Phosphoribosylaminoimidazole carboxylase (EC 4.1.1.21), encoded by WP_079728256.1 and WP_079728257.1.
Subsystem: IMP Biosynthesis

- 2-Demethylmenaquinone 8 + S-Adenosyl-L-methionine + H+ -> S-Adenosyl-L-homocysteine + Menaquinol 8 in the cytosol. S-adenosylmethione:2-demthylmenaquinone methyltransferase (menaquinone 8), encoded by WP_079726894.1.
Subsystem: Ubiquinone Biosynthesis

- 199 H2O + Amylose (n=300 repeat units, alpha-1,4-glc) -> 100 D-Glucose + 100 Maltose in the extracellular space. Amylose hydrolysis by alpha-1,4-amylase, encoded by WP_079727945.1.
Subsystem: Starch metabolism

- L-Arginine + H2O -> Ornithine + Urea in the cytosol. Arginase (EC 3.5.3.1), encoded by WP_079728341.1.
Subsystem: Urea cycle/amino group metabolism

- Betaine aldehyde + H2O + Nicotinamide adenine dinucleotide -> Glycine betaine + 2 H+ + Nicotinamide adenine dinucleotide - reduced in the cytosol. Betaine-aldehyde dehydrogenase (EC 1.2.1.8), encoded by WP_079727311.1.
- Glycine + H+ + Lipoylprotein -> CO2 + S Aminomethyldihydrolipoylprotein in the cytosol. Glycine-cleavage complex (EC 1.4.4.2), encoded by WP_079727213.1.
Subsystem: Glycine, serine and threonine metabolism

- Betaine aldehyde + H2O + Nicotinamide adenine dinucleotide phosphate -> Glycine betaine + 2 H+ + Nicotinamide adenine dinucleotide phosphate - reduced in the cytosol. Betaine-aldehyde dehydrogenase (EC 1.2.1.8), encoded by WP_079727311.1.
Subsystem: Alternate Carbon and Nitrogen source, Amines and Polyamines Metabolism

- H2O + Cellobiose -> 2 D-Glucose in the cytosol. Beta-glucosidase (EC 3.2.1.74), encoded by WP_079727789.1 or WP_079728746.1.
- H2O + Maltose -> 2 D-Glucose in the cytosol. Alpha glucosidase (EC 3.2.1.20), encoded by WP_079726910.1.
Subsystem: Starch and sucrose metabolism

- Coenzyme A + 4 H+ + O-Succinylbenzoyl-CoA <-> Succinyl-CoA + Benzoyl-CoA in the cytosol. Benzoylsuccinyl-CoA thiolase, no gene assigned.
- 4 H+ + Succinyl-CoA + Benzoate <-> Succinate + Benzoyl-CoA in the cytosol. Succinyl:benzoate CoA transferase, no gene assigned.
Subsystem: Aromatic Compound degradation

- Choline + Nicotinamide adenine dinucleotide -> Betaine aldehyde + H+ + Nicotinamide adenine dinucleotide - reduced in the cytosol. Choline dehydrogenase (EC 1.1.1.1), no gene assigned.
Subsystem: Other Amino Acid Metabolism

- Dihydroneopterin -> Glycolaldehyde + 2 Amino 4 hydroxy 6 hydroxymethyl 7 8 dihydropteridine in the cytosol. Dihydroneopterin aldolase, no gene assigned.
- Chorismate + Ammonium -> 4-amino-4-deoxychorismate + H2O in the cytosol. PABB (EC 2.6.1.85), encoded by WP_079727955.1.
Subsystem: Folate biosynthesis

- (S)-Dihydroorotate + Menaquinone 6 <-> Orotate + Menaquinol 6 in the cytosol. DHORD3 (EC 1.3.3.1), encoded by WP_079727679.1.
Subsystem: UTP/CTP de novo Synthesis

- GTP + 3 H2O -> Formate + 2 H+ + Diphosphate + 2 5 Diamino 6 hydroxy 4 5 phosphoribosylamino pyrimidine in the cytosol. GTP cyclohydrolase II, encoded by WP_079728217.1.
- H+ + H2O + 2 5 Diamino 6 hydroxy 4 5 phosphoribosylamino pyrimidine -> 5-Amino-6-(5'-phosphoribosylamino)uracil + Ammonium in the cytosol. Diaminohydroxyphosphoribosylaminopyrimidine deaminase, encoded by WP_079728219.1.
Subsystem: Riboflavin metabolism

- Formate + Nicotinamide adenine dinucleotide -> CO2 + Nicotinamide adenine dinucleotide - reduced in the cytosol. Formate dehydrogenase (EC 1.2.1.2), no gene assigned.
Subsystem: Methane metabolism

- Flavin adenine dinucleotide oxidized + Glycerol 3-phosphate -> Dihydroxyacetone phosphate + Flavin adenine dinucleotide reduced in the cytosol. Glycerol-3-phosphate dehydrogenase (FAD) (EC 1.1.99.5), encoded by WP_079728220.1.
Subsystem: Central Metabolism

- 5,6,7,8-Tetrahydrofolate + S Aminomethyldihydrolipoylprotein -> 5,10-Methylenetetrahydrofolate + Ammonium + Dihydrolipolprotein in the cytosol. Glycine cleavage complex (EC 2.1.2.10), no gene assigned.
Subsystem: One carbon pool by folate

- D-Glucarate [extracellular space] + H+ [extracellular space] <-> D-Glucarate [cytosol] + H+ [cytosol]. D-glucarate transport via proton symport, reversible, no gene assigned.
Subsystem: Putative Transporters

- 3 H2O + Beta-1,3/1,4-glucan (Barley, n=4, Glc beta1->3,4 Glc) -> 4 D-Glucose in the cytosol. Glucan hydrolysis by beta-1,4- and beta-1,3 glucosidase, encoded by WP_079727789.1 or WP_079728746.1.
- 5 H2O + Beta-1,3/1,4-glucan (Barley, n=6, Glc beta1->3,4 Glc) -> 6 D-Glucose in the cytosol. Glucan hydrolysis by beta-1,4- and beta-1,3 glucosidase, encoded by WP_079727789.1 or WP_079728746.1.
Subsystem: Glucan Metabolism

- Glycolate + O2 -> Glyoxylate + Hydrogen peroxide in the cytosol. Glycolate oxidase (EC 1.1.3.15), encoded by WP_079727006.1.
- Glyoxylate + H2O + Nicotinamide adenine dinucleotide -> 2 H+ + Nicotinamide adenine dinucleotide - reduced + Oxalate in the cytosol. Glyoxylate oxidase, encoded by WP_079728393.1.
Subsystem: Glyoxylate and dicarboxylate metabolism

- CO2 + 5,10-Methylenetetrahydrofolate + Nicotinamide adenine dinucleotide - reduced + Ammonium -> Glycine + Nicotinamide adenine dinucleotide + 5,6,7,8-Tetrahydrofolate in the cytosol. GLYCL 2 (EC 2.1.2.10), encoded by WP_079727211.1.
- CO2 + H2O <-> Carbonic acid in the cytosol. Carboxylic acid dissociation, encoded by WP_079727190.1.
Subsystem: Nitrogen metabolism

- 1124 H2O + Glycogen (n=1500 repeat units) (glc alpha 1,4/6 glc) -> 750 D-Glucose + 375 Maltose in the extracellular space. Glycogen hydrolysis by samylases, encoded by WP_079727945.1.
Subsystem: Glycogen Metabolism

- (R)-S-Lactoylglutathione <-> Reduced glutathione + Methylglyoxal in the cytosol. Glyoxalase I; Ni-dependent (EC 4.4.1.5), no gene assigned.
Subsystem: Calvin cycle/Pentose phosphate pathway

- H+ [extracellular space] + Isocitrate [extracellular space] <-> H+ [cytosol] + Isocitrate [cytosol]. Isocitrate transport inout via proton symport, encoded by WP_079728629.1.
Subsystem: ICIT transport

- Potassium [cytosol] + H+ [extracellular space] -> H+ [cytosol] + Potassium [extracellular space]. Potassium transport out via proton antiport, encoded by WP_079727013.1 or WP_079727014.1 or WP_079727015.1 or WP_079727017.1.
Subsystem: Channel-type facilitator

- D-Lactate + Menaquinone 6 -> Pyruvate + Menaquinol 6 in the cytosol. LDH D1, no gene assigned.
Subsystem: Respiratory chain

- H2O + Laminaribiose -> 2 D-Glucose in the cytosol. Laminaribiase, encoded by WP_079727789.1 or WP_079728746.1.
Subsystem: Laminarine Metabolism

- D-Glucose 6-phosphate -> 1D-myo-Inositol 1-phosphate in the cytosol. Myo Inositol 1 phosphate synthase (EC 5.5.1.4), encoded by WP_079726691.1.
Subsystem: Inositol phosphate metabolism

- Maltoheptaose -> Maltooligosyltrehalose in the cytosol. MOTS, encoded by WP_079728177.1.
- H2O + Maltooligosyltrehalose -> Maltopentaose + Trehalose in the cytosol. MOTH, encoded by WP_079728178.1.
Subsystem: Sugar Metabolism

- H+ + Nicotinate + 5-Phospho-alpha-D-ribose 1-diphosphate -> Nicotinate D-ribonucleotide + Diphosphate in the cytosol. NAPRTase (EC 2.4.2.11), encoded by WP_079727257.1.
Subsystem: Nicotinate and nicotinamide metabolism

- ATP + IDP -> ADP + ITP in the cytosol. Nucleoside diphosphate kinase  ATPIDP (EC 2.7.4.6), encoded by WP_079727424.1.
Subsystem: Purine metabolism

- H2O + NMN -> Phosphate + N Ribosylnicotinamide C11H15N2O5 in the cytosol. Nicotinamide ribonucleotide phosphohydrolase (EC 3.1.3.5), no gene assigned.
Subsystem: NAD Metabolism

- ATP + H2O -> ADP + H+ + Phosphate in the cytosol. Nucleoside-triphosphatase (ATP) (EC 3.6.4.9), encoded by WP_077054710.1 or WP_079728298.1 or WP_079728522.1.
- ATP + H2O -> ADP + H+ + Phosphate in the cytosol. ATP maintenance requirement (EC 3.6.1.15, 3.6.1.3, 3.6.1.5), spontaneous (no gene).
Subsystem: Biomass and maintenance functions

- H+ + Oxalate -> CO2 + Formate in the cytosol. Oxalate decarboxylase (EC 4.1.1.2), no gene assigned.
Subsystem: Photorespiration/Glyoxylate Degredation

- H+ + Pyruvate + Lipoamide -> CO2 + S-Acetyldihydrolipoamide in the cytosol. Pyruvate dehydrogenase (lipoamide) (EC 1.2.4.1), encoded by WP_079726288.1 and WP_079727851.1.
- Coenzyme A + S-Acetyldihydrolipoamide <-> Acetyl-CoA + Dihydrolipoamide in the cytosol. Pyruvate dehydrogenase (dihydrolipoamide) reversible (EC 2.3.1.12), no gene assigned.
Subsystem: Gluconeogenesis

- H2O + Diphosphate -> H+ + 2 Phosphate in the cytosol. Inorganic diphosphatase (EC 3.6.1.1), encoded by WP_077055020.1.
- ATP + Oxaloacetate -> ADP + CO2 + Phosphoenolpyruvate in the cytosol. Phosphoenolpyruvate carboxykinase (EC 4.1.1.49), encoded by WP_079728212.1.
Subsystem: Anaplerotic Reactions

- ATP + Diphosphate -> ADP + Inorganic triphosphate in the cytosol. Polyphosphate kinase, encoded by WP_079727037.1.
Subsystem: Respiration

- H2O + Raffinose -> D-Fructose + Melibiose in the periplasm. Raffinose hydrolase (EC 3.2.1.26), no gene assigned.
Subsystem: Alternate Carbon source

- H+ [extracellular space] + L-Rhamnose [extracellular space] -> H+ [cytosol] + L-Rhamnose [cytosol]. L-rhamnose transport via proton symport, no gene assigned.
- Nicotinamide adenine dinucleotide + D-Sorbitol -> D-Fructose + H+ + Nicotinamide adenine dinucleotide - reduced in the cytosol. D sorbitol dehydrogenase  D fructose producing (EC 1.1.1.15), encoded by WP_079726784.1.
Subsystem: Fructose and mannose metabolism

- H+ [extracellular space] + D-Sorbitol [extracellular space] -> H+ [cytosol] + D-Sorbitol [cytosol]. D sorbitol transport in via proton symport, no gene assigned.
Subsystem: Secondary transporters

- Isochorismate + Succinic semialdehyde -> 2-Succinyl-6-hydroxy-2,4-cyclohexadiene-1-carboxylate + Pyruvate in the cytosol. SHCHCS, encoded by WP_079726891.1.
Subsystem: Cofactor Metabolism

- H+ + Nicotinamide adenine dinucleotide phosphate - reduced + Succinyl-CoA <-> Coenzyme A + Nicotinamide adenine dinucleotide phosphate + Succinic semialdehyde in the cytosol. Succinyl-coA reductase (NADPH) (EC 1.2.1.76), encoded by WP_079726899.1.
Subsystem: Oxidoreduction of electron transfer metabolites

- DTDP-L-rhamnose + Nicotinamide adenine dinucleotide phosphate <-> DTDP-4-dehydro-6-deoxy-L-mannose + H+ + Nicotinamide adenine dinucleotide phosphate - reduced in the cytosol. DTDP-4-dehydrorhamnose reductase (EC 1.1.1.133), encoded by WP_079728260.1.
Subsystem: Lipopolysaccharide biosynthesis

- Hydrogen peroxide + Reduced thioredoxin -> 2 H2O + Oxidized thioredoxin in the cytosol. Hydrogen peroxide reductase (thioredoxin) (EC 1.11.1.16), encoded by WP_079727121.1 or (WP_077054629.1 and WP_077055323.1) or (WP_077055323.1 and WP_079727370.1).
Subsystem: Cofactor and Prosthetic Group Metabolism

- H2O + Thiamin -> 4-Amino-5-hydroxymethyl-2-methylpyrimidine + 4-Methyl-5-(2-hydroxyethyl)-thiazole + H+ in the cytosol. Thiaminase (EC 3.5.99.2), no gene assigned.
Subsystem: Thiamine metabolism

- 2-Oxoglutarate + L-Tryptophan <-> L-Glutamate + Indolepyruvate in the cytosol. Tryptophan transaminase (EC 2.6.1.27), encoded by WP_079726303.1 or WP_079727442.1 or WP_079728327.1.
Subsystem: Tryptophan metabolism